Cofactor and Prosthetic Group Biosynthesis in Photobacterium sanctipauli A 394
Subsystem of EMBL GEMs Photobacterium sanctipauli A 394, a genome-scale metabolic model of Photobacterium sanctipauli A 394. It holds 160 reactions and 159 genes.
The model file names no subsystems; reactions are grouped by the subsystem or pathway that their identifiers have in BiGG, VMH, KEGG or MetaCyc, so a group may be only a fragment of its pathway.

1. 4-amino-4-deoxychorismate synthase, EC 2.6.1.85
   Chorismate + L-Glutamine → 4-amino-4-deoxychorismate + L-Glutamate  (cytosol)
   Genes: WP_036818739.1 and WP_036823222.1

2. 4-aminobenzoate synthase, EC 4.1.3.38
   4-amino-4-deoxychorismate → 4-Aminobenzoate + H+ + Pyruvate  (cytosol)
   Genes: WP_036817786.1 or WP_036817787.1

3. Dihydropteroate synthase, EC 2.5.1.15
   4-Aminobenzoate + 6-hydroxymethyl-dihydropterin pyrophosphate → Dihydropteroate + Diphosphate  (cytosol)
   Genes: WP_036816174.1

4. Dihydrofolate synthase, EC 6.3.2.17
   ATP + Dihydropteroate + L-Glutamate → ADP + 7,8-Dihydrofolate + H+ + Phosphate  (cytosol)
   Genes: WP_036824761.1

5. Dihydrofolate reductase, EC 1.5.1.3
   7,8-Dihydrofolate + H+ + Nicotinamide adenine dinucleotide phosphate - reduced ⇌ Nicotinamide adenine dinucleotide phosphate + 5,6,7,8-Tetrahydrofolate  (cytosol)
   Genes: WP_036825733.1 or WP_036829586.1

6. 1-deoxy-D-xylulose 5-phosphate synthase, EC 2.2.1.7
   Glyceraldehyde 3-phosphate + H+ + Pyruvate → CO2 + 1-deoxy-D-xylulose 5-phosphate  (cytosol)
   Genes: WP_036815914.1

7. 1-deoxy-D-xylulose reductoisomerase, EC 1.1.1.267
   1-deoxy-D-xylulose 5-phosphate + H+ + Nicotinamide adenine dinucleotide phosphate - reduced → 2-C-methyl-D-erythritol 4-phosphate + Nicotinamide adenine dinucleotide phosphate  (cytosol)
   Genes: WP_036817162.1

8. 2-C-methyl-D-erythritol 4-phosphate cytidylyltransferase, EC 2.7.7.60
   2-C-methyl-D-erythritol 4-phosphate + CTP + H+ → 4-(cytidine 5'-diphospho)-2-C-methyl-D-erythritol + Diphosphate  (cytosol)
   Genes: WP_036828950.1 or WP_036832434.1

9. 4-(cytidine 5'-diphospho)-2-C-methyl-D-erythritol kinase, EC 2.7.1.148
   4-(cytidine 5'-diphospho)-2-C-methyl-D-erythritol + ATP → 2-phospho-4-(cytidine 5'-diphospho)-2-C-methyl-D-erythritol + ADP + H+  (cytosol)
   Genes: WP_036819953.1

10. 2-C-methyl-D-erythritol 2,4-cyclodiphosphate synthase, EC 4.6.1.12
   2-phospho-4-(cytidine 5'-diphospho)-2-C-methyl-D-erythritol → 2-C-methyl-D-erythritol 2,4-cyclodiphosphate + CMP  (cytosol)
   Genes: WP_036832431.1

11. 2C-methyl-D-erythritol 2,4 cyclodiphosphate dehydratase
   2-C-methyl-D-erythritol 2,4-cyclodiphosphate + Nicotinamide adenine dinucleotide - reduced → 1-hydroxy-2-methyl-2-(E)-butenyl 4-diphosphate + H2O + Nicotinamide adenine dinucleotide  (cytosol)
   Genes: WP_036821882.1

12. 1-hydroxy-2-methyl-2-(E)-butenyl 4-diphosphate reductase (dmpp), EC 1.17.1.2
   H+ + 1-hydroxy-2-methyl-2-(E)-butenyl 4-diphosphate + Nicotinamide adenine dinucleotide - reduced → Dimethylallyl diphosphate + H2O + Nicotinamide adenine dinucleotide  (cytosol)
   Genes: WP_036818077.1 or WP_036831775.1

13. Dimethylallyltranstransferase, EC 2.5.1.1
   Dimethylallyl diphosphate + Isopentenyl diphosphate → Geranyl diphosphate + Diphosphate  (cytosol)
   Genes: WP_036815927.1

14. Geranyltranstransferase, EC 2.5.1.10
   Geranyl diphosphate + Isopentenyl diphosphate → Farnesyl diphosphate + Diphosphate  (cytosol)
   Genes: WP_036815927.1

15. Octaprenyl pyrophosphate synthase, EC 2.5.1.90
   Farnesyl diphosphate + 5 Isopentenyl diphosphate → All-trans-Octaprenyl diphosphate + 5 Diphosphate  (cytosol)
   Genes: WP_036825719.1

16. 1,4-dihydroxy-2-naphthoate octaprenyltransferase
   1,4-Dihydroxy-2-naphthoate + All-trans-Octaprenyl diphosphate → 2-Demethylmenaquinone 8 + CO2 + H+ + Diphosphate  (cytosol)
   Genes: WP_036819925.1

17. S-adenosylmethione:2-demethylmenaquinone methyltransferase
   2-Demethylmenaquinone 8 + S-Adenosyl-L-methionine → S-Adenosyl-L-homocysteine + H+ + Menaquinone 8  (cytosol)
   Genes: WP_036819923.1 or WP_036825931.1

18. L-aspartate oxidase
   L-Aspartate + Menaquinone 8 → H+ + Iminoaspartate + Menaquinol 8  (cytosol)
   Genes: WP_036823295.1

19. Quinolinate synthase, EC 2.5.1.72
   Dihydroxyacetone phosphate + Iminoaspartate → 2 H2O + Phosphate + Quinolinate  (cytosol)
   Genes: WP_036819758.1

20. Nicotinate-nucleotide diphosphorylase (carboxylating), EC 2.4.2.19
   2 H+ + 5-Phospho-alpha-D-ribose 1-diphosphate + Quinolinate → CO2 + Nicotinate D-ribonucleotide + Diphosphate  (cytosol)
   Genes: WP_036825263.1

21. 1,4-dihydroxy-2-naphthoate octaprenyltransferase, EC 2.5.1.74
   1,4-Dihydroxy-2-naphthoate + H+ + All-trans-Octaprenyl diphosphate → 2-Demethylmenaquinol 8 + CO2 + Diphosphate  (cytosol)
   Genes: WP_036819925.1

22. S-adenosylmethione:2-demthylmenaquinole methyltransferase (menaquinone 8), EC 2.1.1.163
   2-Demethylmenaquinol 8 + S-Adenosyl-L-methionine → S-Adenosyl-L-homocysteine + H+ + Menaquinol 8  (cytosol)
   Genes: WP_036820541.1 or WP_036825931.1

23. Hydroxybenzoate octaprenyltransferase, EC 2.5.1.39
   4-Hydroxybenzoate + All-trans-Octaprenyl diphosphate → 3-Octaprenyl-4-hydroxybenzoate + Diphosphate  (cytosol)
   Genes: WP_081878869.1

24. Octaprenyl-hydroxybenzoate decarboxylase, EC 4.1.1.98
   3-Octaprenyl-4-hydroxybenzoate + H+ → 2-Octaprenylphenol + CO2  (cytosol)
   Genes: WP_036821778.1

25. 2-Octaprenylphenol hydroxylase
   2-Octaprenylphenol + 0.5 O2 → 2-Octaprenyl-6-hydroxyphenol  (cytosol)
   Genes: WP_036825937.1

26. Undecaprenyl diphosphate synthase, EC 2.5.1, 2.5.1.31, 2.5.1.
   Farnesyl diphosphate + 8 Isopentenyl diphosphate → 8 Diphosphate + Undecaprenyl diphosphate  (cytosol)
   Genes: WP_036817167.1

27. Isopentenyl-diphosphate D-isomerase, EC 5.3.3.2
   Isopentenyl diphosphate ⇌ Dimethylallyl diphosphate  (cytosol)
   Genes: WP_036822898.1

28. 1-hydroxy-2-methyl-2-(E)-butenyl 4-diphosphate reductase (ipdp), EC 1.17.1.2
   H+ + 1-hydroxy-2-methyl-2-(E)-butenyl 4-diphosphate + Nicotinamide adenine dinucleotide - reduced → H2O + Isopentenyl diphosphate + Nicotinamide adenine dinucleotide  (cytosol)
   Genes: WP_036818077.1 or WP_036831775.1

29. 2C-methyl-D-erythritol 2,4 cyclodiphosphate dehydratase
   2-C-methyl-D-erythritol 2,4-cyclodiphosphate + 2 Flavodoxin reduced + H+ → 2 Flavodoxin semi oxidized + 1-hydroxy-2-methyl-2-(E)-butenyl 4-diphosphate + H2O  (cytosol)
   Genes: (WP_036818053.1 and WP_036821882.1) or (WP_036821882.1 and WP_036824454.1)

30. Pyridoxine 5'-phosphate synthase
   1-deoxy-D-xylulose 5-phosphate + Nicotinamide adenine dinucleotide + O-Phospho-4-hydroxy-L-threonine → CO2 + H+ + 2 H2O + Nicotinamide adenine dinucleotide - reduced + Pyridoxine 5'-phosphate + Phosphate  (cytosol)
   Genes: WP_036818196.1 and WP_036820581.1

31. Pyridoxine 5'-phosphate oxidase, EC 1.4.3.5
   O2 + Pyridoxine 5'-phosphate → Hydrogen peroxide + Pyridoxal 5'-phosphate  (cytosol)
   Genes: WP_036820571.1 or WP_036823324.1

32. D-alanine transaminase
   D-Alanine + Pyridoxal 5'-phosphate → Pyridoxamine 5'-phosphate + Pyruvate  (cytosol)
   Genes: WP_036818682.1 or WP_036819878.1 or (WP_036818682.1 and WP_036819878.1)

33. Pyridoxamine 5'-phosphate oxidase, EC 1.4.3.5
   H2O + O2 + Pyridoxamine 5'-phosphate → Hydrogen peroxide + Ammonium + Pyridoxal 5'-phosphate  (cytosol)
   Genes: WP_036820571.1 or WP_036823324.1

34. Alanine transaminase
   L-Alanine + Pyridoxal 5'-phosphate → Pyridoxamine 5'-phosphate + Pyruvate  (cytosol)
   Genes: WP_036818682.1 or WP_036819878.1 or (WP_036818682.1 and WP_036819878.1)

35. Pyridoxal 5-phosphate phosphatase, EC 3.1.3.74
   H2O + Pyridoxal 5'-phosphate → Phosphate + Pyridoxal  (cytosol)
   Genes: WP_036823890.1 or WP_036825188.1 or WP_036827764.1

36. Pyridoxal kinase, EC 2.7.1.35
   ATP + Pyridoxal → ADP + H+ + Pyridoxal 5'-phosphate  (cytosol)
   Genes: WP_036825188.1

37. Pyridoxine 5-phosphate phosphatase, EC 3.1.3.74
   H2O + Pyridoxine 5'-phosphate → Phosphate + Pyridoxine  (cytosol)
   Genes: WP_036825188.1

38. Pyridoxine kinase, EC 2.7.1.35
   ATP + Pyridoxine → ADP + H+ + Pyridoxine 5'-phosphate  (cytosol)
   Genes: WP_036825188.1

39. Thiazole phosphate synthesis
   ATP + L-Cysteine + 1-deoxy-D-xylulose 5-phosphate + L-Tyrosine → 4-Methyl-5-(2-phosphoethyl)-thiazole + L-Alanine + AMP + CO2 + H+ + H2O + Diphosphate + 4-Hydroxy-benzyl alcohol  (cytosol)
   Genes: WP_036815918.1

40. Thiamine-phosphate diphosphorylase, EC 2.5.1.3
   2-Methyl-4-amino-5-hydroxymethylpyrimidine diphosphate + 4-Methyl-5-(2-phosphoethyl)-thiazole + H+ → Diphosphate + Thiamin monophosphate  (cytosol)
   Genes: WP_036816876.1 or WP_036820246.1 or WP_036831134.1

41. Thiamine-phosphate kinase, EC 2.7.4.16
   ATP + Thiamin monophosphate → ADP + Thiamine diphosphate  (cytosol)
   Genes: WP_036815908.1 or WP_036815918.1

42. 2-oxoglutarate decarboxylase, EC 4.1.1.71
   2-Oxoglutarate + H+ + Thiamine diphosphate → CO2 + Succinate semialdehyde-thiamin diphosphate anion  (cytosol)
   Genes: WP_036816911.1

43. 2-succinyl-6-hydroxy-2,4-cyclohexadiene 1-carboxylate synthase
   Isochorismate + Succinate semialdehyde-thiamin diphosphate anion → 2-Succinyl-6-hydroxy-2,4-cyclohexadiene-1-carboxylate + Pyruvate + Thiamine diphosphate  (cytosol)
   Genes: WP_036816911.1

44. O-succinylbenzoate-CoA synthase, EC 4.2.1.113
   2-Succinyl-6-hydroxy-2,4-cyclohexadiene-1-carboxylate → H2O + O-Succinylbenzoate  (cytosol)
   Genes: WP_036816917.1 or WP_036832375.1

45. O-succinylbenzoate-CoA ligase, EC 6.2.1.26
   ATP + Coenzyme A + O-Succinylbenzoate → AMP + Diphosphate + O-Succinylbenzoyl-CoA  (cytosol)
   Genes: WP_036816919.1 or WP_036831722.1

46. Naphthoate synthase, EC 4.1.3.36
   O-Succinylbenzoyl-CoA → Coenzyme A + 1,4-Dihydroxy-2-naphthoate  (cytosol)
   Genes: WP_036819131.1

47. Thiazole phosphate synthesis
   ATP + Dehydroglycine + 1-deoxy-D-xylulose 5-phosphate + H+ + IscS with bound sulfur + Nicotinamide adenine dinucleotide phosphate - reduced → 4-Methyl-5-(2-phosphoethyl)-thiazole + AMP + CO2 + 2 H2O + IscS sulfur acceptor protein + Nicotinamide adenine dinucleotide phosphate + Diphosphate  (cytosol)

48. ISC Cysteine desulfuration
   L-Cysteine + IscS sulfur acceptor protein → L-Alanine + IscS with bound sulfur  (cytosol)
   Genes: WP_036824690.1 or WP_081878937.1

49. ISC [2Fe-2S] regeneration
   [2Fe-1S] desulfurated iron-sulfur cluster + IscS with bound sulfur + IscU scaffold protein → 4 H+ + IscS sulfur acceptor protein + IscU with bound [2Fe-2S] cluster  (cytosol)
   Genes: WP_036816649.1 and WP_036824690.1

50. ISC [2Fe-2S] Synthesis II
   Flavin adenine dinucleotide reduced + 2 Fe2+ + 2 IscS with bound sulfur + IscU with bound [2Fe-2S] cluster → Flavin adenine dinucleotide oxidized + 6 H+ + 2 IscS sulfur acceptor protein + IscU with two bound [2Fe-2S] clusters  (cytosol)
   Genes: WP_036816649.1 and WP_036819443.1 and WP_036824690.1

51. ISC [4Fe-4S] Reduction
   Flavin adenine dinucleotide reduced + 2 H+ + IscU with two bound [2Fe-2S] clusters → Flavin adenine dinucleotide oxidized + IscU with bound [4Fe-4S] cluster  (cytosol)
   Genes: WP_036816649.1

52. ISC [4Fe-4S] Transfer
   4 H+ + IscU with bound [4Fe-4S] cluster → [4Fe-4S] iron-sulfur cluster + IscU scaffold protein  (cytosol)
   Genes: WP_036816646.1 and WP_036816649.1

53. Lipoate synthase
   [4Fe-4S] iron-sulfur cluster + 2 S-Adenosyl-L-methionine + H+ + Nicotinamide adenine dinucleotide + Octanoate (protein bound) → [2Fe-2S] iron-sulfur cluster + 2 5'-Deoxyadenosine + 2 Fe2+ + Lipoate (protein bound) + 2 L-Methionine + Nicotinamide adenine dinucleotide - reduced  (cytosol)
   Genes: WP_036825150.1

54. Biotin synthase
   [2Fe-2S] iron-sulfur cluster + S-Adenosyl-L-methionine + Dethiobiotin → [2Fe-1S] desulfurated iron-sulfur cluster + Biotin + 5'-Deoxyadenosine + H+ + L-Methionine  (cytosol)
   Genes: WP_036819983.1

55. Biotin synthase, EC 2.8.1.6
   Dethiobiotin + 2 Sulfur ⇌ Biotin + Hydrogen sulfide  (cytosol)

56. 5'-deoxyadenosine nuclosidase
   5'-Deoxyadenosine + H2O → 5'-deoxyribose + Adenine  (cytosol)
   Genes: WP_036827204.1

57. Ferrochelatase, EC 4.99.1.1
   Fe2+ + Protoporphyrin → 2 H+ + Protoheme  (cytosol)
   Genes: WP_036819945.1

58. Sirohydrochlorin ferrochelatase, EC 4.99.1.4
   Fe2+ + Sirohydrochlorin → 3 H+ + Siroheme  (cytosol)
   Genes: WP_036815934.1 or WP_036825831.1

59. ISC [2Fe-2S] Transfer
   4 H+ + IscU with bound [2Fe-2S] cluster → [2Fe-2S] iron-sulfur cluster + IscU scaffold protein  (cytosol)
   Genes: WP_036816646.1 and WP_036816649.1

60. MoaD sulfuration (nadh, assumed)
   IscS with bound sulfur + MoaD Protein with bound AMP + Nicotinamide adenine dinucleotide - reduced → AMP + IscS sulfur acceptor protein + MoaD Protein with thiocarboxylate + Nicotinamide adenine dinucleotide  (cytosol)

61. Molybdopterin synthase
   Cyclic pyranopterin monophosphate + Cu2+ + 2 MoaD Protein with thiocarboxylate → 5 H+ + 2 MoaD Protein with carboxylate + Molybdopterin  (cytosol)

62. Molybdopterin synthase sulfurylase
   ATP + H+ + MoaD Protein with carboxylate → MoaD Protein with bound AMP + Diphosphate  (cytosol)

63. Molybdopterin adenylyltransferase, EC 2.7.7.75
   ATP + H+ + Molybdopterin → Adenylated molybdopterin + Diphosphate  (cytosol)
   Genes: WP_036819837.1

64. Bis-molybdenum cofactor synthase
   Molybdenum cofactor + Adenylated molybdopterin → AMP + Bis-molybdenum cofactor + Cu2+  (cytosol)
   Genes: WP_036832108.1

65. Bis-molybdopterin guanine dinucleotide synthase (single GDP)
   Bis-molybdenum cofactor + GTP + H+ → Bis-molybdopterin mono-guanine dinucleotide + Diphosphate  (cytosol)
   Genes: WP_036816679.1 or WP_036816849.1 or (WP_036816849.1 and WP_051901993.1)

66. Bis-molybdopterin guanine dinucleotide synthase
   Bis-molybdopterin mono-guanine dinucleotide + GTP + H+ → Bis-molybdopterin guanine dinucleotide + Diphosphate  (cytosol)
   Genes: WP_036816679.1 or WP_036816849.1 or (WP_036816849.1 and WP_051901993.1)

67. Molybdenum cofactor synthase
   2 H+ + Molybdate + Adenylated molybdopterin → AMP + Cu2+ + H2O + Molybdenum cofactor  (cytosol)
   Genes: WP_036832108.1

68. Gamma-glutamylcysteine synthetase, EC 6.3.2.2
   ATP + L-Cysteine + L-Glutamate → ADP + Gamma-L-Glutamyl-L-cysteine + H+ + Phosphate  (cytosol)
   Genes: WP_036820843.1 or WP_081879133.1

69. Glutathione synthetase, EC 6.3.2.3
   ATP + Gamma-L-Glutamyl-L-cysteine + Glycine → ADP + Reduced glutathione + H+ + Phosphate  (cytosol)
   Genes: WP_036820771.1 or WP_036820863.1 or WP_036831046.1

70. Formaldehyde glutathione ligase (spontaneous), EC 4.4.1.22
   Formaldehyde + Reduced glutathione ⇌ Hydroxymethylglutathione  (cytosol)
   Genes: none (spontaneous)

71. Formaldehyde dehydrogenase, EC 1.1.1, 1.1.1.284
   Hydroxymethylglutathione + Nicotinamide adenine dinucleotide ⇌ S-Formylglutathione + H+ + Nicotinamide adenine dinucleotide - reduced  (cytosol)
   Genes: WP_036824540.1

72. S-Formylglutathione hydralase, EC 3.1.2.12
   S-Formylglutathione + H2O → Formate + Reduced glutathione + H+  (cytosol)
   Genes: WP_036824544.1

73. Glutathione oxidoreductase, EC 1.8.1.7
   Oxidized glutathione + H+ + Nicotinamide adenine dinucleotide phosphate - reduced ⇌ 2 Reduced glutathione + Nicotinamide adenine dinucleotide phosphate  (cytosol)
   Genes: WP_036822035.1

74. Glutamyl-tRNA synthetase, EC 6.1.1.24
   ATP + L-Glutamate + TRNA (Glu) → AMP + L-Glutamyl-tRNA(Glu) + Diphosphate  (cytosol)
   Genes: WP_036823008.1 or WP_036825018.1

75. Glutamyl-tRNA reductase, EC 1.2.1.70
   L-Glutamyl-tRNA(Glu) + H+ + Nicotinamide adenine dinucleotide phosphate - reduced → L-Glutamate 1-semialdehyde + Nicotinamide adenine dinucleotide phosphate + TRNA (Glu)  (cytosol)
   Genes: WP_036819966.1

76. Glutamate-1-semialdehyde aminotransferase, EC 5.4.3.8
   L-Glutamate 1-semialdehyde ⇌ 5-Amino-4-oxopentanoate  (cytosol)
   Genes: WP_036825917.1

77. Porphobilinogen synthase, EC 4.2.1.24
   2 5-Amino-4-oxopentanoate → H+ + 2 H2O + Porphobilinogen  (cytosol)
   Genes: WP_036818367.1

78. Hydroxymethylbilane synthase, EC 4.3.1.8
   H2O + 4 Porphobilinogen → Hydroxymethylbilane + 4 Ammonium  (cytosol)
   Genes: WP_036819482.1

79. Uroporphyrinogen-III synthase, EC 4.2.1.75
   Hydroxymethylbilane → H2O + Uroporphyrinogen III  (cytosol)
   Genes: WP_036819480.1

80. Uroporphyrinogen methyltransferase, EC 2.1.1.107
   2 S-Adenosyl-L-methionine + Uroporphyrinogen III → 2 S-Adenosyl-L-homocysteine + Dihydrosirohydrochlorin + H+  (cytosol)
   Genes: WP_036815934.1 or WP_036819477.1 or WP_036825831.1

81. Sirohydrochlorin dehydrogenase (NAD), EC 1.3.1.76
   Dihydrosirohydrochlorin + Nicotinamide adenine dinucleotide → H+ + Nicotinamide adenine dinucleotide - reduced + Sirohydrochlorin  (cytosol)
   Genes: WP_036815934.1 or WP_036825831.1

82. Uroporphyrinogen decarboxylase (uroporphyrinogen III), EC 4.1.1.37
   4 H+ + Uroporphyrinogen III → 4 CO2 + Coproporphyrinogen III  (cytosol)
   Genes: WP_036817346.1

83. Coproporphyrinogen oxidase (O2 required), EC 1.3.3.3
   Coproporphyrinogen III + 2 H+ + O2 → 2 CO2 + 2 H2O + Protoporphyrinogen IX  (cytosol)
   Genes: WP_036820710.1 or WP_036825354.1 or WP_036825696.1

84. Protoporphyrinogen oxidase (aerobic), EC 1.3.3.4
   1.5 O2 + Protoporphyrinogen IX → 3 H2O + Protoporphyrin  (cytosol)
   Genes: WP_036819248.1 or WP_036828504.1

85. Protoporphyrinogen oxidase (anaerobic), EC 1.3.3.4
   3 Fumarate + Protoporphyrinogen IX → Protoporphyrin + 3 Succinate  (cytosol)
   Genes: WP_036828504.1

86. Oxygen Independent coproporphyrinogen-III oxidase, EC 1.3.99.22
   2 S-Adenosyl-L-methionine + Coproporphyrinogen III → 2 CO2 + 2 5'-Deoxyadenosine + 2 L-Methionine + Protoporphyrinogen IX  (cytosol)
   Genes: WP_036820807.1 or WP_036825906.1

87. O-Phospho-4-hydroxy-L-threonine:2-oxoglutarate aminotransferase, EC 2.6.1.52
   L-Glutamate + 2-Oxo-3-hydroxy-4-phosphobutanoate ⇌ 2-Oxoglutarate + O-Phospho-4-hydroxy-L-threonine  (cytosol)
   Genes: WP_036832687.1

88. 2-succinyl-5-enolpyruvyl-6-hydroxy-3-cyclohexene-1-carboxylate synthase, EC 2.2.1.9
   2-Oxoglutarate + H+ + Isochorismate → 2-succinyl-5-enolpyruvyl-6-hydroxy-3-cyclohexene-1-carboxylate + CO2  (cytosol)
   Genes: WP_036816911.1

89. 2-succinyl-6-hydroxy-2,4-cyclohexadiene 1-carboxylate synthase, EC 4.2.99.20
   2-succinyl-5-enolpyruvyl-6-hydroxy-3-cyclohexene-1-carboxylate → 2-Succinyl-6-hydroxy-2,4-cyclohexadiene-1-carboxylate + Pyruvate  (cytosol)
   Genes: WP_036816915.1

90. 4-Hydroxy-L-threonine synthase, EC 4.2.3.1
   H2O + O-Phospho-4-hydroxy-L-threonine → 4-Hydroxy-L-threonine + Phosphate  (cytosol)
   Genes: WP_036817771.1

91. 4-Hydroxy-L-threonine kinase, EC 2.7.1
   4-Hydroxy-L-threonine + ATP → ADP + H+ + O-Phospho-4-hydroxy-L-threonine  (cytosol)
   Genes: WP_036817768.1

92. 4-amino-2-methyl-5-phosphomethylpyrimidine synthetase
   5-amino-1-(5-phospho-D-ribosyl)imidazole + H2O → 4-Amino-2-methyl-5-phosphomethylpyrimidine + 2 Formate + 4 H+  (cytosol)
   Genes: WP_036820250.1

93. Phosphomethylpyrimidine kinase, EC 2.7.4.7
   4-Amino-2-methyl-5-phosphomethylpyrimidine + ATP → 2-Methyl-4-amino-5-hydroxymethylpyrimidine diphosphate + ADP  (cytosol)
   Genes: WP_036831134.1

94. 2-Methyl-4-amino-5-hydroxymethylpyrimidine diphosphatase
   2-Methyl-4-amino-5-hydroxymethylpyrimidine diphosphate + H2O → 4-Amino-2-methyl-5-phosphomethylpyrimidine + H+ + Phosphate  (cytosol)
   Genes: WP_036823890.1

95. 4-amino-2-methyl-5-phosphomethylpyrimidine synthetase
   5-amino-1-(5-phospho-D-ribosyl)imidazole + H2O + Nicotinamide adenine dinucleotide → 4-Amino-2-methyl-5-phosphomethylpyrimidine + 2 Formate + 3 H+ + Nicotinamide adenine dinucleotide - reduced  (cytosol)
   Genes: WP_036820250.1

96. L-aspartate oxidase
   L-Aspartate + Ubiquinone-8 → H+ + Iminoaspartate + Ubiquinol-8  (cytosol)
   Genes: WP_036823295.1

97. L-aspartate oxidase, EC 1.5.99
   L-Aspartate + Fumarate → H+ + Iminoaspartate + Succinate  (cytosol)
   Genes: WP_036823295.1

98. L-aspartate oxidase, EC 1.4.3.16
   L-Aspartate + O2 → H+ + Hydrogen peroxide + Iminoaspartate  (cytosol)
   Genes: WP_036823295.1

99. Biotin synthase (ala-L producing)
   L-Cysteine + Dethiobiotin → L-Alanine + Biotin + 2 H+  (cytosol)
   Genes: WP_036819983.1

100. Biotin synthase, EC 2.8.1.6
   S-Adenosyl-L-methionine + Dethiobiotin + Sulfur → Biotin + 5'-Deoxyadenosine + H+ + L-Methionine  (cytosol)
   Genes: WP_036819983.1

101. Cobinamide adenyltransferase, EC 2.5.1.17
   ATP + Cobinamide + H+ ⇌ Adenosyl cobinamide + Inorganic triphosphate  (cytosol)
   Genes: WP_036825074.1

102. Cob(I)alamin adenosyltransferase, EC 2.5.1.17
   ATP + Cob(I)alamin + H+ ⇌ Adenosylcobalamin + Inorganic triphosphate  (cytosol)
   Genes: WP_036825074.1

103. Cobinamide adenyltransferase
   ATP + Cobinamide + H2O → Adenosyl cobinamide + Phosphate + Diphosphate  (cytosol)
   Genes: WP_036825074.1

104. Cob(I)alamin adenosyltransferase, EC 2.5.1.17
   ATP + Cob(I)alamin + H2O → Adenosylcobalamin + Phosphate + Diphosphate  (cytosol)
   Genes: WP_036825074.1

105. Chorismate pyruvate lyase, EC 4.1.3.40
   Chorismate → 4-Hydroxybenzoate + Pyruvate  (cytosol)
   Genes: WP_036818650.1

106. Cyclic pyranopterin monophosphate synthase, EC 4.1.99.18
   GTP + H2O → Cyclic pyranopterin monophosphate + Diphosphate  (cytosol)
   Genes: WP_036820506.1 and WP_036820509.1

107. 3,4-Dihydroxy-2-butanone-4-phosphate synthase, EC 4.1.99.12
   D-Ribulose 5-phosphate → 3,4-dihydroxy-2-butanone 4-phosphate + Formate + H+  (cytosol)
   Genes: WP_036815923.1 or WP_036819843.1 or WP_036825815.1 or WP_036832484.1

108. Riboflavin synthase, EC 2.5.1.78
   4-(1-D-Ribitylamino)-5-aminouracil + 3,4-dihydroxy-2-butanone 4-phosphate → 6,7-Dimethyl-8-(1-D-ribityl)lumazine + 2 H2O + Phosphate  (cytosol)
   Genes: WP_006646664.1 or WP_036828026.1

109. Riboflavin synthase, EC 2.5.1.9
   2 6,7-Dimethyl-8-(1-D-ribityl)lumazine → 4-(1-D-Ribitylamino)-5-aminouracil + Riboflavin  (cytosol)
   Genes: WP_006646664.1 or WP_036815925.1

110. Flavin reductase, EC 1.5.1.41
   H+ + Nicotinamide adenine dinucleotide phosphate - reduced + Riboflavin → Nicotinamide adenine dinucleotide phosphate + Reduced riboflavin  (cytosol)
   Genes: WP_036821775.1 or WP_081878840.1 or (WP_036815945.1 and WP_036815947.1)

111. Flavin reductase (NAD), EC 1.5.1.41
   H+ + Nicotinamide adenine dinucleotide - reduced + Riboflavin → Nicotinamide adenine dinucleotide + Reduced riboflavin  (cytosol)
   Genes: WP_036821775.1 or WP_081878840.1

112. Riboflavin kinase, EC 2.7.1.26
   ATP + Riboflavin → ADP + FMN + H+  (cytosol)
   Genes: WP_036818069.1 or WP_036820323.1

113. FMN adenylyltransferase, EC 2.7.7.2
   ATP + FMN + H+ → Flavin adenine dinucleotide oxidized + Diphosphate  (cytosol)
   Genes: WP_036818069.1

114. FMN reductase, EC 1.5.1.42
   FMN + H+ + Nicotinamide adenine dinucleotide - reduced → Reduced FMN + Nicotinamide adenine dinucleotide  (cytosol)
   Genes: WP_036821600.1 or WP_036821775.1

115. FMN reductase, EC 1.5.1.39
   FMN + H+ + Nicotinamide adenine dinucleotide phosphate - reduced → Reduced FMN + Nicotinamide adenine dinucleotide phosphate  (cytosol)
   Genes: WP_036821775.1 or (WP_036815945.1 and WP_036815947.1)

116. Erythrose 4-phosphate dehydrogenase, EC 1.2.1.72
   D-Erythrose 4-phosphate + H2O + Nicotinamide adenine dinucleotide ⇌ 4-Phospho-D-erythronate + 2 H+ + Nicotinamide adenine dinucleotide - reduced  (cytosol)
   Genes: WP_036821804.1 or WP_036828390.1

117. Erythronate 4-phosphate (4per) dehydrogenase, EC 1.1.1.290
   4-Phospho-D-erythronate + Nicotinamide adenine dinucleotide ⇌ H+ + Nicotinamide adenine dinucleotide - reduced + 2-Oxo-3-hydroxy-4-phosphobutanoate  (cytosol)
   Genes: WP_036823268.1

118. FAD reductase, EC 1.5.1.45
   Flavin adenine dinucleotide oxidized + H+ + Nicotinamide adenine dinucleotide - reduced → Flavin adenine dinucleotide reduced + Nicotinamide adenine dinucleotide  (cytosol)
   Genes: WP_036821775.1

119. FAD reductase, EC 1.5.1.45
   Flavin adenine dinucleotide oxidized + H+ + Nicotinamide adenine dinucleotide phosphate - reduced → Flavin adenine dinucleotide reduced + Nicotinamide adenine dinucleotide phosphate  (cytosol)
   Genes: WP_036815945.1 and WP_036815947.1

120. Fe(III) reduction
   Flavin adenine dinucleotide reduced + 2 Fe3+ → Flavin adenine dinucleotide oxidized + 2 Fe2+ + 2 H+  (cytosol)
   Genes: WP_036821775.1

121. GDP diphosphokinase, EC 2.7.6.5
   ATP + GDP → AMP + H+ + Guanosine 3',5'-bis(diphosphate)  (cytosol)
   Genes: WP_036821445.1 or WP_036832444.1

122. Guanosine-3',5'-bis(diphosphate) 3'-diphosphatase, EC 3.1.7.2
   H2O + Guanosine 3',5'-bis(diphosphate) → GDP + Diphosphate  (cytosol)
   Genes: WP_036821445.1

123. Glutathione hydralase (periplasmic), EC 3.4.19, 3.4.19.13
   Reduced glutathione + H2O → Cys-Gly + L-Glutamate  (periplasm)
   Genes: WP_036817881.1

124. GTP cyclohydrolase I, EC 3.5.4.16
   GTP + H2O → 2-Amino-4-hydroxy-6-(erythro-1,2,3-trihydroxypropyl)dihydropteridine triphosphate + Formate + H+  (cytosol)
   Genes: WP_036832105.1

125. Dihydroneopterin triphosphate pyrophosphatase, EC 3.6.1.67
   2-Amino-4-hydroxy-6-(erythro-1,2,3-trihydroxypropyl)dihydropteridine triphosphate + H2O → Dihydroneopterin monophosphate + H+ + Diphosphate  (cytosol)
   Genes: WP_036828112.1 or WP_036830822.1 or WP_036832066.1

126. Dihydroneopterin monophosphate dephosphorylase, EC 3.6.1.-
   Dihydroneopterin monophosphate + H2O → Dihydroneopterin + Phosphate  (cytosol)
   Genes: WP_036816853.1 or WP_036830822.1 or WP_036832066.1 or WP_036832778.1

127. Dihydroneopterin aldolase reversible, EC 4.1.2.25
   Dihydroneopterin ⇌ 6-hydroxymethyl dihydropterin + Glycolaldehyde  (cytosol)
   Genes: WP_036816198.1

128. 6-hydroxymethyl-dihydropterin pyrophosphokinase, EC 2.7.6.3
   6-hydroxymethyl dihydropterin + ATP → 6-hydroxymethyl-dihydropterin pyrophosphate + AMP + H+  (cytosol)
   Genes: WP_036816201.1 or WP_036825022.1

129. GTP cyclohydrolase II (25drapp), EC 3.5.4.25
   GTP + 3 H2O → 2,5-Diamino-6-(ribosylamino)-4-(3H)-pyrimidinone 5'-phosphate + Formate + 2 H+ + Diphosphate  (cytosol)
   Genes: WP_036819843.1 or WP_081879043.1

130. Diaminohydroxyphosphoribosylaminopryrimidine deaminase (25drapp), EC 3.5.4.26
   2,5-Diamino-6-(ribosylamino)-4-(3H)-pyrimidinone 5'-phosphate + H+ + H2O → 5-Amino-6-(5'-phosphoribosylamino)uracil + Ammonium  (cytosol)
   Genes: WP_036818678.1

131. 5-amino-6-(5-phosphoribosylamino)uracil reductase, EC 1.1.1.193
   5-Amino-6-(5'-phosphoribosylamino)uracil + H+ + Nicotinamide adenine dinucleotide phosphate - reduced → 5-Amino-6-(5'-phosphoribitylamino)uracil + Nicotinamide adenine dinucleotide phosphate  (cytosol)
   Genes: WP_036818678.1 or WP_036825180.1

132. Pyrimidine phosphatase, EC 3.1.3.-
   5-Amino-6-(5'-phosphoribitylamino)uracil + H2O → 4-(1-D-Ribitylamino)-5-aminouracil + Phosphate  (cytosol)
   Genes: WP_036817764.1

133. GTP diphosphokinase, EC 2.7.6.5
   ATP + GTP → AMP + Guanosine 3'-diphosphate 5'-triphosphate + H+  (cytosol)
   Genes: WP_036832444.1

134. Guanosine 3'-diphosphate 5'-triphosphate 3'-diphosphatase, EC 3.1.7.2
   Guanosine 3'-diphosphate 5'-triphosphate + H2O → GTP + Diphosphate  (cytosol)
   Genes: WP_036821445.1

135. Guanosine-5'-triphosphate,3'-diphosphate diphosphatase, EC 3.6.1.40
   Guanosine 3'-diphosphate 5'-triphosphate + H2O → H+ + Phosphate + Guanosine 3',5'-bis(diphosphate)  (cytosol)
   Genes: WP_036822027.1 or WP_036832542.1

136. Hydroxyethylthiazole kinase, EC 2.7.1.50
   4-Methyl-5-(2-hydroxyethyl)-thiazole + ATP → 4-Methyl-5-(2-phosphoethyl)-thiazole + ADP + H+  (cytosol)
   Genes: WP_051901840.1

137. Hydroxymethylpyrimidine kinase (ATP), EC 2.7.1.49
   4-Amino-5-hydroxymethyl-2-methylpyrimidine + ATP → 4-Amino-2-methyl-5-phosphomethylpyrimidine + ADP + H+  (cytosol)
   Genes: WP_036818148.1 or WP_036825188.1 or WP_036831134.1

138. Isochorismate synthase, EC 5.4.4.2
   Chorismate ⇌ Isochorismate  (cytosol)

139. Lipoate-ATP adenylate transferase, EC 2.7.7.63
   ATP + Lipoate → Lipoyl-AMP + Diphosphate  (cytosol)
   Genes: WP_036831278.1

140. Lipoyl-adenylate protein ligase
   Lipoyl-AMP → AMP + Lipoate (protein bound)  (cytosol)
   Genes: WP_036831278.1

141. Lipoyl(octanoyl) transferase
   H+ + Octanoyl-ACP (n-C8:0ACP) → Acyl carrier protein + Octanoate (protein bound)  (cytosol)
   Genes: WP_036820959.1

142. 3-methyl-2-oxobutanoate hydroxymethyltransferase, EC 2.1.2.11
   3-Methyl-2-oxobutanoate + H2O + 5,10-Methylenetetrahydrofolate → 2-Dehydropantoate + 5,6,7,8-Tetrahydrofolate  (cytosol)
   Genes: WP_036825023.1

143. 2-dehydropantoate 2-reductase, EC 1.1.1.169
   2-Dehydropantoate + H+ + Nicotinamide adenine dinucleotide phosphate - reduced → Nicotinamide adenine dinucleotide phosphate + (R)-Pantoate  (cytosol)
   Genes: WP_036815906.1 or WP_036817259.1 or WP_036817498.1

144. Pantothenate synthase, EC 6.3.2.1
   Beta-Alanine + ATP + (R)-Pantoate → AMP + H+ + (R)-Pantothenate + Diphosphate  (cytosol)

145. Pantothenate kinase, EC 2.7.1.33
   ATP + (R)-Pantothenate → D-4'-Phosphopantothenate + ADP + H+  (cytosol)
   Genes: WP_036817194.1

146. Phosphopantothenate-cysteine ligase, EC 6.3.2.5
   D-4'-Phosphopantothenate + CTP + L-Cysteine → N-((R)-4-Phosphopantothenoyl)-L-cysteine + CMP + H+ + Diphosphate  (cytosol)
   Genes: WP_036818762.1

147. Phosphopantothenoylcysteine decarboxylase, EC 4.1.1.36
   N-((R)-4-Phosphopantothenoyl)-L-cysteine + H+ → CO2 + Pantetheine 4'-phosphate  (cytosol)
   Genes: WP_036818762.1

148. Pantetheine-phosphate adenylyltransferase, EC 2.7.7.3
   ATP + H+ + Pantetheine 4'-phosphate → Dephospho-CoA + Diphosphate  (cytosol)
   Genes: WP_036824843.1

149. Dephospho-CoA kinase, EC 2.7.1.24
   ATP + Dephospho-CoA → ADP + Coenzyme A + H+  (cytosol)

150. NAD diphosphatase, EC 3.6.1.9
   H2O + Nicotinamide adenine dinucleotide → AMP + 2 H+ + NMN  (cytosol)
   Genes: WP_036817344.1 or WP_036818144.1

151. Nicotinamide-nucleotide adenylyltransferase, EC 2.7.7.18
   ATP + H+ + NMN → Nicotinamide adenine dinucleotide + Diphosphate  (cytosol)
   Genes: WP_036828431.1

152. NAD kinase, EC 2.7.1.23
   ATP + Nicotinamide adenine dinucleotide → ADP + H+ + Nicotinamide adenine dinucleotide phosphate  (cytosol)
   Genes: WP_036831246.1

153. NAD synthase (nh3), EC 6.3.1.5
   ATP + Deamino-NAD+ + Ammonium → AMP + H+ + Nicotinamide adenine dinucleotide + Diphosphate  (cytosol)
   Genes: WP_036828432.1

154. Nmn hydrolysis, EC 3.1.3.5
   H2O + NMN → Phosphate + N Ribosylnicotinamide C11H15N2O5  (extracellular space)
   Genes: WP_036815945.1

155. Nicotinamidase, EC 3.5.1.19
   H2O + Nicotinamide → Nicotinate + Ammonium  (cytosol)
   Genes: WP_036817186.1 or WP_036831194.1 or WP_081879130.1

156. Nicotinic acid mononucleotide pyrophosphorylase, EC 6.3.4.21
   ATP + H2O + Nicotinate + 5-Phospho-alpha-D-ribose 1-diphosphate → ADP + Nicotinate D-ribonucleotide + Phosphate + Diphosphate  (cytosol)
   Genes: WP_036832832.1

157. Octanoate non-lipoylated apo domain ligase
   ATP + H+ + Octanoate (n-C8:0) → AMP + Octanoate (protein bound) + Diphosphate  (cytosol)
   Genes: WP_036831278.1

158. Pyridoxamine kinase, EC 2.7.1.35
   ATP + Pyridoxamine → ADP + H+ + Pyridoxamine 5'-phosphate  (cytosol)
   Genes: WP_036825188.1

159. Thiamine kinase, EC 2.7.1.89
   ATP + Thiamin → ADP + H+ + Thiamin monophosphate  (cytosol)
   Genes: WP_036831034.1

160. Tyrosine lyase, EC 4.1.99.19
   S-Adenosyl-L-methionine + Nicotinamide adenine dinucleotide phosphate - reduced + L-Tyrosine → P-Cresol + 5'-Deoxyadenosine + Dehydroglycine + H+ + L-Methionine + Nicotinamide adenine dinucleotide phosphate  (cytosol)
   Genes: WP_036828355.1